One subsystem of 16bestgem Dictyota dichotoma MALE, a genome-scale metabolic model of Dictyota dichotoma: 3 reactions and 4 genes.

- β-nicotinate D-ribonucleotide + ATP + H+ -> nicotinate adenine dinucleotide + diphosphate in the cytosol. ATP:nicotinamide-nucleotide adenylyltransferase, encoded by (D_dichotoma_M_contig636_17294_1) or (D_dichotoma_M_contig234_7943_1) or (D_dichotoma_M_contig7_17864_1).
- nicotinate adenine dinucleotide + L-glutamine + H2O + ATP -> H+ + AMP + diphosphate + NAD+ + L-glutamate in the cytosol. Deamido-NAD+:L-glutamine amido-ligase (AMP-forming), encoded by D_dichotoma_M_contig2200_7347_1.
- ammonium + ATP + nicotinate adenine dinucleotide -> H+ + AMP + diphosphate + NAD+ in the cytosol. NAD+ synthase, encoded by D_dichotoma_M_contig2200_7347_1.

Subsystem: NAD salvage pathway II (PNC IV cycle)